Nucleotide-binding domain, leucine rich repeat containing receptor (NLR) signaling pathways

Organism: Caenorhabditis elegans
Source: Reactome R-CEL-168643; GO: nucleotide-binding domain, leucine rich repeat containing receptor signaling pathway (GO:0035872)

Inferred computationally, by protein orthology, from the curated human pathway; names of forms and residue numbers follow that pathway's proteins.

PMID: 21245903, 18446235, 18928408, 15967716, 17875812, 12830145

Part of: Innate Immune System
Child pathways:
- NOD1/2 Signaling Pathway
- Inflammasomes

Genes (sub-pathways included) (8): arrd-10, arrd-15, arrd-6, mek-1, pmk-1, pmk-2, pmk-3, trx-1